Pathway: Pentose and glucuronate interconversions - Enterococcus durans
KEGG pathway edu00040
Organism: Enterococcus durans (Prokaryotes > Bacteria > Bacilli > Enterococcus)
Genes are placed on KEGG's reference pathway by orthology. The organism may not use every step.
Only part of this genome's gene assignments is listed here.
Class: Metabolism > Carbohydrate metabolism

[Reactions]
* D-Glucose 1-phosphate => UDP-glucose. UTP + D-Glucose 1-phosphate <=> Diphosphate + UDP-glucose (R00289, EC 2.7.7.9). Catalysed by UTP--glucose-1-phosphate uridylyltransferase: LIU_10860, LIU_12195.
* D-Glucuronate <=> D-Fructuronate (R01482, EC 5.3.1.12). Catalysed by glucuronate isomerase: LIU_03470.
* D-Galacturonate <=> D-Tagaturonate (R01983, EC 5.3.1.12). Catalysed by glucuronate isomerase: LIU_03470.
* D-Altronate => 2-Dehydro-3-deoxy-D-gluconate. D-Altronate <=> 2-Dehydro-3-deoxy-D-gluconate + H2O (R01540, EC 4.2.1.7). Catalysed by altronate hydrolase: LIU_03475.
* 3-Dehydro-L-gulonate 6-phosphate => L-Xylulose 5-phosphate. 3-Dehydro-L-gulonate 6-phosphate + H+ <=> L-Xylulose 5-phosphate + CO2 (R07125, EC 4.1.1.85). Catalysed by 3-dehydro-L-gulonate-6-phosphate decarboxylase: ulaD (LIU_11395).
* Pectate => 4-(4-Deoxy-alpha-D-gluc-4-enuronosyl)-D-galacturonate. Pectate <=> 4-(4-Deoxy-alpha-D-gluc-4-enuronosyl)-D-galacturonate + Pectate (R02361, EC 4.2.2.9). Catalysed by pectate disaccharide-lyase: LIU_03960.
* 5-Dehydro-4-deoxy-D-glucuronate <=> (4S)-4,6-Dihydroxy-2,5-dioxohexanoate (R04383, EC 5.3.1.17). Catalysed by 4-deoxy-L-threo-5-hexosulose-uronate ketol-isomerase: LIU_00205.
* D-Ribulose 5-phosphate <=> D-Xylulose 5-phosphate (R01529, EC 5.1.3.1). Catalysed by ribulose-phosphate 3-epimerase: LIU_02235.
* L-Ribulose 5-phosphate <=> L-Xylulose 5-phosphate (R03244, EC 5.1.3.22). Catalysed by L-ribulose-5-phosphate 3-epimerase: LIU_11390.
* L-Ribulose 5-phosphate <=> D-Xylulose 5-phosphate (R05850, EC 5.1.3.4). Catalysed by L-ribulose-5-phosphate 4-epimerase: araD (LIU_11385).
